DTTP biosynthesis in Aplosporella prunicola CBS 121167

Class: Pyrimidine metabolism. Proteins placed by automatic annotation (unreviewed entries).

Member: thymidylate synthase (EC 2.1.1.45). Genes: K452DRAFT_351308 (A0A6A6BGZ5)
  dUMP + (6R)-5,10-methylene-5,6,7,8-tetrahydrofolate = 7,8-dihydrofolate + dTMP [RHEA:12104]
